Organism: Arthrobacter wenxiniae. Proteins placed by automatic annotation (unreviewed entries).

Sub-pathway: L-isoleucine from 2-oxobutanoate
Step 1 of 4: acetolactate synthase (EC 2.2.1.6). Genes: ilvN (G6034_03450, A0A7Y7IEG2), G6034_03455 (A0A7Y7IEH4)
  2 pyruvate + H(+) = (2S)-2-acetolactate + CO2 [RHEA:25249]
Step 2 of 4: ketol-acid reductoisomerase (NADP(+)) (EC 1.1.1.86); ketol-acid reductoisomerase [NAD(P)(+)] (EC 1.1.1.383). Genes: ilvC (G6034_03445, A0A7Y7IEF5)
  (2R)-2,3-dihydroxy-3-methylbutanoate + NADP(+) = (2S)-2-acetolactate + NADPH + H(+) [RHEA:22068]
  (2R,3R)-2,3-dihydroxy-3-methylpentanoate + NADP(+) = (S)-2-ethyl-2-hydroxy-3-oxobutanoate + NADPH + H(+) [RHEA:13493]
Step 3 of 4: dihydroxy-acid dehydratase (EC 4.2.1.9). Genes: ilvD (G6034_11085, A0A7Y7IH92)
  (2R)-2,3-dihydroxy-3-methylbutanoate = 3-methyl-2-oxobutanoate + H2O [RHEA:24809]
  (2R,3R)-2,3-dihydroxy-3-methylpentanoate = (S)-3-methyl-2-oxopentanoate + H2O [RHEA:27694]
Step 3 of 4: dihydroxy-acid dehydratase (EC 4.2.1.9). Genes: ilvD (G6034_03460, A0A7Y7IEH1)
  (2R,3R)-2,3-dihydroxy-3-methylpentanoate = (S)-3-methyl-2-oxopentanoate + H2O [RHEA:27694]
  (2R)-2,3-dihydroxy-3-methylbutanoate = 3-methyl-2-oxobutanoate + H2O [RHEA:24809]
Step 4 of 4: branched-chain-amino-acid transaminase (EC 2.6.1.42). Genes: G6034_03375 (A0A7Y7IEF0)
  L-leucine + 2-oxoglutarate = 4-methyl-2-oxopentanoate + L-glutamate [RHEA:18321]
  L-valine + 2-oxoglutarate = 3-methyl-2-oxobutanoate + L-glutamate [RHEA:24813]
  L-isoleucine + 2-oxoglutarate = (S)-3-methyl-2-oxopentanoate + L-glutamate [RHEA:24801]

Pathway: L-isoleucine biosynthesis (amino-acid biosynthesis) in Arthrobacter wenxiniae.
